Nucleotide metabolism > deoxynucleotides > salvage pathway > nucleoside diphosphate kinase
Lotus japonicus, MapMan bin assignment (MapMan store resource 543)

Identifier: 6.3.2.4
Parent bin: Nucleotide metabolism > deoxynucleotides > salvage pathway

Genes assigned to this bin (4):
- lotjagi2g1v0441200
- lotjagi3g1v0068500
- lotjagi4g1v0224100
- lotjagi4g1v0435100
